MapMan bin: Coenzyme metabolism > coenzyme A biosynthesis > phosphopantothenoylcysteine decarboxylase
Species: Solanum lycopersicum
Database: MapMan bin assignment (PLAZA 5.0)
Identifier: 7.4.4
Parent bin: Coenzyme metabolism > coenzyme A biosynthesis

Genes assigned to this bin (2):
- LOC101260558 (phosphopantothenoylcysteine decarboxylase)
- LOC101268263 (probable phosphopantothenoylcysteine decarboxylase)
